1737.6 (emmamglass/ProbioticsAndWomensHealth): Nitrogen metabolism
Organism: Paraclostridium tenue
6 reactions and 23 genes.
The model file names no subsystems; reactions are grouped by the subsystem or pathway that their identifiers have in BiGG, VMH, KEGG or MetaCyc, so a group may be only a fragment of its pathway.
Gene identifiers with a prefix, such as amij:EQM06_11510, appear to be sequence matches in KEGG and can belong to other species.

- Ethylnitronate + FMNH2 + O2 + H+ <-> FMN + Nitrite + H2O + Acetaldehyde in the cytosol. ethylnitronate:oxygen 2-oxidoreductase (nitrite-forming) (EC 1.13.12.16), encoded by amij:EQM06_11510 or abut:Ami103574_14870.
- 3 NADH + 4 H+ + Nitrite -> NH4OH + H2O + 3 NAD in the cytosol. ammonium-hydroxide:NADP+ oxidoreductase (EC 1.7.1.4), encoded by drt:Dret_1495 or bcir:C2I06_01465 or plv:ERIC2_c25400 or fva:FV113G1_06790 or hpk:Hprae_0884 or trd:THERU_04650 or ctyk:CTK_C27930.
- 7 H+ + Nitrite + 6 Reducedferredoxin <-> 2 H2O + NH3 + 6 Oxidizedferredoxin in the cytosol. Ferredoxin--Nitrite Reductase (EC 1.7.7.1), encoded by psor:RSJ16_11430.
- N2 + 16 H2O + 16 ATP + 8 Reducedferredoxin <-> 16 ADP + 16 Phosphate + 2 NH3 + 6 H+ + 8 Oxidizedferredoxin + H2 in the cytosol. reduced ferredoxin:dinitrogen oxidoreductase (ATP-hydrolysing) (EC 1.18.6.1), encoded by ava:Ava_4029 or acel:acsn021_23590 or clb:Clo1100_2605 or psor:RSJ16_04625 or chd:Calhy_2145 or cbe:Cbei_2002.
- Hydroxylamine + NADH + 2 H+ -> H2O + NAD + NH3 in the cytosol. Hydroxylamine Reductase (Nadh) (EC 1.7.1.10, 1.7.99.1), encoded by cpy:Cphy_2846 or psor:RSJ16_05650 or cpr:CPR_1120.
- Carbamate + ATP <-> ADP + Carbamoylphosphate in the cytosol. ATP:carbamate phosphotransferase (EC 2.7.2.2), encoded by psor:RSJ16_17265 or psor:RSJ16_04495 or haxi:HAALTHF_04080n or psor:RSJ16_17270.

Genes: amij:EQM06_11510, abut:Ami103574_14870, drt:Dret_1495, bcir:C2I06_01465, plv:ERIC2_c25400, fva:FV113G1_06790, hpk:Hprae_0884, trd:THERU_04650, ctyk:CTK_C27930, ava:Ava_4029, acel:acsn021_23590, clb:Clo1100_2605, psor:RSJ16_04625, chd:Calhy_2145, cbe:Cbei_2002, cpy:Cphy_2846, psor:RSJ16_05650, cpr:CPR_1120, psor:RSJ16_17265, psor:RSJ16_04495, haxi:HAALTHF_04080n, psor:RSJ16_17270, psor:RSJ16_11430